L-cysteine biosynthesis in Neisseria meningitidis MC58

Class: Amino-acid biosynthesis. Proteins placed by automatic annotation (unreviewed entries).

Sub-pathway: L-cysteine from L-serine
Step 1 of 2: serine O-acetyltransferase (EC 2.3.1.30). Genes: cysE (NMB0560, Q7DDN0)
  L-serine + acetyl-CoA = O-acetyl-L-serine + CoA [RHEA:24560]
